# STAP1
Organism: Homo sapiens
Evidence: text mining, prediction, high-throughput screens or automatic expansion of pathway diagrams; not curated as such by hand
Identifier: Q9ULZ2
Protein name: Signal-transducing adaptor protein 1

Text-mined or predicted regulation:
1. Transcription factors without a cited paper, each regulates transcription of STAP1: BCL11A, CTCF, EP300, HDAC2, JUND, NANOG, POU5F1, RAD21, SP1, TAF1, TAF7, TBP, TCF12, YY1 [ENCODE-distal]; EGR1, ETS1, SPI1 [PAZAR, DoRothEA confidence D]